Retinol metabolism - Biomphalaria glabrata (bloodfluke planorb)
KEGG pathway bgt00830
Organism: Biomphalaria glabrata (bloodfluke planorb) (Eukaryotes > Animals > other Protostomes > Mollusks)
The steps and any description are KEGG's general ones. This genome's genes are matched to them by orthology.
Only part of this genome's gene assignments is listed here.
Class: Metabolism > Metabolism of cofactors and vitamins

## Reactions
beta-Carotene => Retinal. beta-Carotene + Oxygen <=> 2 Retinal (R00032, EC 1.13.11.63). Catalysed by beta-carotene 15,15'-dioxygenase: 106056055.
Retinoate => all-trans-Retinoyl-beta-glucuronide. Retinoate + UDP-glucuronate <=> all-trans-Retinoyl-beta-glucuronide + UDP (R02902, EC 2.4.1.17). Catalysed by glucuronosyltransferase: 106050234, 106050632, 106050670, 106052559, 106053321, 106054030, 106058445, 106061084, 106062508, 106063962, 106063964, 106068208.
Retinoate => all-trans-18-Hydroxyretinoic acid. Retinoate + [Reduced NADPH---hemoprotein reductase] + Oxygen <=> all-trans-18-Hydroxyretinoic acid + [Oxidized NADPH---hemoprotein reductase] + H2O (R08390, EC 1.14.14.-). Catalysed by cytochrome P450 family 26 subfamily A: 106068684.
Retinoate => all-trans-4-Hydroxyretinoic acid. Retinoate + [Reduced NADPH---hemoprotein reductase] + Oxygen <=> all-trans-4-Hydroxyretinoic acid + [Oxidized NADPH---hemoprotein reductase] + H2O (R08392, EC 1.14.14.-). Catalysed by cytochrome P450 family 26 subfamily A: 106068684.
11-cis-Retinol => 11-cis-Retinyl palmitate. Palmitoyl-CoA + 11-cis-Retinol <=> CoA + 11-cis-Retinyl palmitate (R08381, EC 2.3.1.76). Catalysed by diacylglycerol O-acyltransferase 1: 106051926.
11-cis-Retinol => 11-cis-Retinyl palmitate. Palmitoylphosphatidylcholine + 11-cis-Retinol <=> 11-cis-Retinyl palmitate + 2-Acyl-sn-glycero-3-phosphocholine (R08389, EC 2.3.1.135). Catalysed by phosphatidylcholine-retinol O-acyltransferase: 106052893, 106077869.
9-cis-Retinol <=> 9-cis-Retinal. 9-cis-Retinol + NADP+ <=> 9-cis-Retinal + NADPH + H+ (R08383, EC 1.1.1.-). Catalysed by dehydrogenase/reductase SDR family member 4: 106059954.
Retinol <=> Retinal. Retinol + NAD+ <=> Retinal + NADH + H+ (R02124, EC 1.1.1.1, 1.1.1.105). Catalysed by S-(hydroxymethyl)glutathione dehydrogenase / alcohol dehydrogenase: 106073730; 17beta-estradiol 17-dehydrogenase / all-trans-retinol dehydrogenase (NAD+) / 3alpha(17beta)-hydroxysteroid dehydrogenase (NAD+): 106069124; all-trans-retinol dehydrogenase (NAD+): 106073075.
Retinol => Retinyl ester. Acyl-CoA + Retinol <=> CoA + Retinyl ester (R02366, EC 2.3.1.76). Catalysed by diacylglycerol O-acyltransferase 1: 106051926.
Retinol <=> Retinyl palmitate. Palmitoyl-CoA + Retinol <=> CoA + Retinyl palmitate (R02367, EC 2.3.1.76). Catalysed by diacylglycerol O-acyltransferase 1: 106051926.
Retinol => all-trans-13,14-Dihydroretinol. all-trans-13,14-Dihydroretinol + Acceptor <=> Retinol + Reduced acceptor (R07163, EC 1.3.99.23). Catalysed by all-trans-retinol 13,14-reductase: 106070286.
Retinol <=> Retinal. Retinol + NADP+ <=> Retinal + NADPH + H+ (R08379, EC 1.1.1.300). Catalysed by short-chain dehydrogenase/reductase 3: 106057475; dehydrogenase/reductase SDR family member 4: 106059954; retinol dehydrogenase 13: 106057224.
Retinol => Retinyl ester. Phosphatidylcholine + Retinol <=> 2-Acyl-sn-glycero-3-phosphocholine + Retinyl ester (R08387, EC 2.3.1.135). Catalysed by phosphatidylcholine-retinol O-acyltransferase: 106052893, 106077869.
